# Fructose and mannose metabolism - Kluyveromyces marxianus
KEGG pathway kmx00051
Organism: Kluyveromyces marxianus (Eukaryotes > Fungi > Ascomycetes > Saccharomycetes)
Genes are placed on KEGG's reference pathway by orthology. The organism may not use every step.
Class: Metabolism > Carbohydrate metabolism

GDP-Man biosynthesis, Man => GDP-Man (module M01015, complete in this genome)
(1) D-Mannose => D-Mannose 6-phosphate. ATP + D-Mannose <=> ADP + D-Mannose 6-phosphate (R01326, EC 2.7.1.1). Catalysed by hexokinase: GLK1 (KLMA_10051), RAG5 (KLMA_60412).
(2) D-Mannose 6-phosphate <=> D-Mannose 1-phosphate (R01818, EC 5.4.2.8). Catalysed by phosphomannomutase: SEC53 (KLMA_70034).
(3) D-Mannose 1-phosphate => GDP-mannose. GTP + D-Mannose 1-phosphate <=> Diphosphate + GDP-mannose (R00885, EC 2.7.7.13). Catalysed by mannose-1-phosphate guanylyltransferase: MPG1 (KLMA_70082).

Further reactions
- D-Fructose 6-phosphate <=> D-Mannose 6-phosphate. D-Mannose 6-phosphate <=> D-Fructose 6-phosphate (R00772, EC 5.3.1.8). Catalysed by mannose-6-phosphate isomerase: PMI40 (KLMA_50384).
- D-Fructose => D-Fructose 6-phosphate. ATP + D-Fructose <=> ADP + D-Fructose 6-phosphate (R00760, EC 2.7.1.1). Catalysed by hexokinase: GLK1, RAG5.
- D-Fructose 6-phosphate => D-Fructose 1,6-bisphosphate. ATP + D-Fructose 6-phosphate <=> ADP + D-Fructose 1,6-bisphosphate (R00756, EC 2.7.1.11). Catalysed by 6-phosphofructokinase 1: PFK1 (KLMA_10341), PFK2 (KLMA_60461).
- D-Fructose 1,6-bisphosphate => D-Fructose 6-phosphate. D-Fructose 1,6-bisphosphate + H2O <=> D-Fructose 6-phosphate + Orthophosphate (R00762, EC 3.1.3.11). Catalysed by fructose-1,6-bisphosphatase I: FBP1 (KLMA_60452).
- D-Fructose 1,6-bisphosphate <=> D-Glyceraldehyde 3-phosphate. D-Fructose 1,6-bisphosphate <=> Glycerone phosphate + D-Glyceraldehyde 3-phosphate (R01068, EC 4.1.2.13). Catalysed by fructose-bisphosphate aldolase, class II: FBA1 (KLMA_40388).
- D-Glyceraldehyde 3-phosphate <=> Glycerone phosphate (R01015, EC 5.3.1.1). Catalysed by triosephosphate isomerase (TIM): TPI1 (KLMA_40125).
- D-Fructose 6-phosphate => beta-D-Fructose 2,6-bisphosphate. ATP + D-Fructose 6-phosphate <=> ADP + beta-D-Fructose 2,6-bisphosphate (R13202, EC 2.7.1.105). Catalysed by 6-phosphofructo-2-kinase: PFK27 (KLMA_70159), PFK26 (KLMA_80153).
- beta-D-Fructose 2,6-bisphosphate => D-Fructose 6-phosphate. beta-D-Fructose 2,6-bisphosphate + H2O <=> D-Fructose 6-phosphate + Orthophosphate (R00763, EC 3.1.3.46). Catalysed by 6-phosphofructo-2-kinase / fructose-2,6-biphosphatase 1: KLMA_70303; 6-phosphofructo-2-kinase / fructose-2,6-biphosphatase 2: FBP26 (KLMA_50258); 6-phosphofructo-2-kinase / fructose-2,6-biphosphatase 4: KLMA_50193.
- D-Fructose 1-phosphate <=> Glycerone phosphate + D-Glyceraldehyde (R02568, EC 4.1.2.13). Catalysed by fructose-bisphosphate aldolase, class II: FBA1.
- D-Glyceraldehyde => D-Glyceraldehyde 3-phosphate. ATP + D-Glyceraldehyde <=> ADP + D-Glyceraldehyde 3-phosphate (R01059, EC 2.7.1.28). Catalysed by triose/dihydroxyacetone kinase / FAD-AMP lyase (cyclizing): DAK1 (KLMA_50161).
- L-Sorbose => D-Sorbitol. D-Sorbitol + NADP+ <=> L-Sorbose + NADPH + H+ (R07346, EC 1.1.1.289). Catalysed by sorbose reductase: SOU2 (KLMA_10715), SOU1 (KLMA_10783).

Compounds on the reference map, across all species
D-Fructose 6-phosphate; D-Fructose; GDP-mannose; Glycerone phosphate; D-Glyceraldehyde 3-phosphate; D-Mannose; (S)-Lactate; L-Sorbose; alpha-D-Glucose; D-Mannose 6-phosphate; GDP-L-fucose; D-Fructose 1,6-bisphosphate; Mannitol; (S)-Lactaldehyde; Mannan; L-Rhamnose; D-Glyceraldehyde; D-Mannose 1-phosphate; D-Mannitol 1-phosphate; beta-D-Fructose 2,6-bisphosphate; D-Sorbitol; L-Rhamnulose; GDP-D-mannuronate; L-Fucose; D-Fructose 1-phosphate; Sorbitol 6-phosphate; L-Fuculose 1-phosphate; L-Rhamnulose 1-phosphate; GDP-4-dehydro-6-deoxy-D-mannose; Fructan; D-Allose; L-Fuconate; L-Fuculose; (Alginate)n; L-Rhamnonate; L-Rhamnofuranose; 1,4-beta-D-Mannan; Sorbose 1-phosphate; D-Allose 6-phosphate; GDP-6-deoxy-D-talose; L-Fucose 1-phosphate; L-Rhamnono-1,4-lactone; GDP-6-deoxy-D-mannose; beta-D-Fructose 2-phosphate; 2-Dehydro-3-deoxy-L-fuconate; 2-Dehydro-3-deoxy-L-rhamnonate; (beta-D-Mannuronate)n; Oligouronide with 4-deoxy-alpha-L-erythro-hex-4-enopyranuronosyl group; ADP-mannose; 2-(alpha-D-Mannosyl)-3-phosphoglycerate; 2-O-(alpha-D-Mannosyl)-D-glycerate; L-Fucono-1,5-lactone; D-Allulose 6-phosphate; 2,4-Diketo-3-deoxy-L-fuconate; beta-L-Fucopyranose

Modules complete in this genome
- GDP-Man biosynthesis, Man => GDP-Man (M01015)
- GDP-Man biosynthesis, Fru-6P => GDP-Man (M01000)

Related pathways
- Glycolysis / Gluconeogenesis; Galactose metabolism; Ascorbate and aldarate metabolism; N-Glycan biosynthesis; Amino sugar and nucleotide sugar metabolism; Pyruvate metabolism
